One subsystem of Gut microbiome atlas model msp_1056, a genome-scale metabolic model of unclassified Sutterella (metagenomic species pangenome msp_1056): 5 reactions.
The model file names no subsystems; reactions are grouped by the subsystem or pathway that their identifiers have in BiGG, VMH, KEGG or MetaCyc, so a group may be only a fragment of its pathway.

- H2O + NAD + 2-Chloroethanal -> NADH + 2 H+ + Chloroacetic acid in the cytosol. Chloroacetaldehyde:NAD+ oxidoreductase (EC 1.2.1.3), no gene assigned.
- NAD + trans-3-Chloro-2-propene-1-ol <-> NADH + H+ + 3-Chloroallyl aldehyde in the cytosol. trans-3-Chloro-2-propene-1-ol:NAD+ oxidoreductase (EC 1.1.1.1), no gene assigned.
- H2O + 3-Chloroallyl aldehyde -> 3 H+ + trans-3-Chloroacrylic acid in the cytosol. rxn03552 (EC 1.2.1.3), no gene assigned.
- NAD + cis-3-Chloro-2-propene-1-ol <-> NADH + H+ + cis-3-Chloroallyl aldehyde in the cytosol. cis-3-Chloro-2-propene-1-ol:NAD+ oxidoreductase (EC 1.1.1.1), no gene assigned.
- H2O + cis-3-Chloroallyl aldehyde -> 3 H+ + cis-3-Chloroacrylic acid in the cytosol. rxn06890 (EC 1.2.1.3), no gene assigned.

Subsystem: Chloroalkane and chloroalkene degradation